Protoheme biosynthesis in Boletus reticuloceps

Class: Porphyrin-containing compound metabolism. Proteins placed by automatic annotation (unreviewed entries).

Sub-pathway: protoheme from protoporphyrin-IX
Step 1 of 1: protoporphyrin ferrochelatase (EC 4.98.1.1). Genes: JVT61DRAFT_13881 (A0A8I3AAL2)
  heme b + 2 H(+) = protoporphyrin IX + Fe(2+) [RHEA:22584]
